Organism: Cyanidioschyzon merolae
Source: MapMan bin assignment (Mercator4 X4, Ensembl Plants 39)

NFS2 cysteine desulfurase component (1):
CYME_CMH014C

Component (1):
- ycf24 (ABC transporter for iron-sulfur cluster formation; sufB)

Component (1):
- ycf16 (ATP-binding subunit of ABC transporter for iron-sulfur cluster formation; sufC)

Component (1):
CYME_CMH006C

Component (1):
CYME_CMS131C

Component (1):
CYME_CMS131C

MapMan bin: Coenzyme metabolism > iron-sulfur cluster assembly machineries > plastidial SUF system > assembly phase
Identifier: 7.11.1.1
Parent bin: Coenzyme metabolism > iron-sulfur cluster assembly machineries > plastidial SUF system
Child terms with annotated genes: Coenzyme metabolism > iron-sulfur cluster assembly machineries > plastidial SUF system > assembly phase > NFS2 cysteine desulfurase component (1); Coenzyme metabolism > iron-sulfur cluster assembly machineries > plastidial SUF system > assembly phase > SUF-B component (1); Coenzyme metabolism > iron-sulfur cluster assembly machineries > plastidial SUF system > assembly phase > SUF-C component (1); Coenzyme metabolism > iron-sulfur cluster assembly machineries > plastidial SUF system > assembly phase > SUF-D component (1); Coenzyme metabolism > iron-sulfur cluster assembly machineries > plastidial SUF system > assembly phase > SUF-E1 component (1); Coenzyme metabolism > iron-sulfur cluster assembly machineries > plastidial SUF system > assembly phase > SUF-E2/-E3 component (1)
